Organism: Photobacterium halotolerans. Proteins placed by automatic annotation (unreviewed entries).

Sub-pathway: phosphatidylglycerol from CDP-diacylglycerol
Step 2 of 2: phosphatidylglycerophosphatase (EC 3.1.3.27). Genes: KY46_01405 (A0A0F5VH48)
  a 1,2-diacyl-sn-glycero-3-phospho-(1'-sn-glycero-3'-phosphate) + H2O = a 1,2-diacyl-sn-glycero-3-phospho-(1'-sn-glycerol) + phosphate [RHEA:33751]

Pathway: phosphatidylglycerol biosynthesis (phospholipid metabolism) in Photobacterium halotolerans.
